A KEGG organism pathway
Organism: Contarinia nasturtii (swede midge) (Eukaryotes > Animals > Insects > Diptera)
Genes are placed on KEGG's reference pathway by orthology. The organism may not use every step.

## Reaction sequence 1
Step 1: GTP => Formamidopyrimidine nucleoside triphosphate. GTP + H2O <=> Formamidopyrimidine nucleoside triphosphate (R00428, EC 3.5.4.16). Catalysed by GTP cyclohydrolase IA: 116343896, 116342398.
Step 2: Formamidopyrimidine nucleoside triphosphate => 2,5-Diaminopyrimidine nucleoside triphosphate. Formamidopyrimidine nucleoside triphosphate + H2O <=> 2,5-Diaminopyrimidine nucleoside triphosphate + Formate (R05046, EC 3.5.4.16). Catalysed by GTP cyclohydrolase IA: 116343896, 116342398.
Step 3: 2,5-Diaminopyrimidine nucleoside triphosphate <=> 2,5-Diamino-6-(5'-triphosphoryl-3',4'-trihydroxy-2'-oxopentyl)-amino-4-oxopyrimidine (R05048, EC 3.5.4.16). Catalysed by GTP cyclohydrolase IA: 116343896, 116342398.
Step 4: 2,5-Diamino-6-(5'-triphosphoryl-3',4'-trihydroxy-2'-oxopentyl)-amino-4-oxopyrimidine => 7,8-Dihydroneopterin 3'-triphosphate. 7,8-Dihydroneopterin 3'-triphosphate + H2O <=> 2,5-Diamino-6-(5'-triphosphoryl-3',4'-trihydroxy-2'-oxopentyl)-amino-4-oxopyrimidine (R04639, EC 3.5.4.16). Catalysed by GTP cyclohydrolase IA: 116343896, 116342398.
Step 5: 7,8-Dihydroneopterin 3'-triphosphate => 6-Pyruvoyltetrahydropterin. 7,8-Dihydroneopterin 3'-triphosphate <=> 6-Pyruvoyltetrahydropterin + Triphosphate (R04286, EC 4.2.3.12). Catalysed by 6-pyruvoyltetrahydropterin/6-carboxytetrahydropterin synthase: purple (116340224), 116347563.
Step 6: 6-Pyruvoyltetrahydropterin => Tetrahydrobiopterin. Tetrahydrobiopterin + 2 NADP+ <=> 6-Pyruvoyltetrahydropterin + 2 NADPH + 2 H+ (R08208, EC 1.1.1.153). Catalysed by sepiapterin reductase: 116336684.

## Reaction sequence 2
Step 1: GTP => (8S)-3',8-Cyclo-7,8-dihydroguanosine 5'-triphosphate. GTP + S-Adenosyl-L-methionine + Reduced acceptor <=> (8S)-3',8-Cyclo-7,8-dihydroguanosine 5'-triphosphate + 5'-Deoxyadenosine + L-Methionine + Acceptor (R09394, EC 4.1.99.22). Catalysed by GTP 3',8-cyclase / cyclic pyranopterin monophosphate synthase: Mocs1 (116337423).
Step 2: (8S)-3',8-Cyclo-7,8-dihydroguanosine 5'-triphosphate => Precursor Z. (8S)-3',8-Cyclo-7,8-dihydroguanosine 5'-triphosphate + H2O <=> Precursor Z + Diphosphate (R11372, EC 4.6.1.17). Catalysed by GTP 3',8-cyclase / cyclic pyranopterin monophosphate synthase: Mocs1.
Step 3: Precursor Z => Molybdopterin. Precursor Z + 2 Thiocarboxy-[sulfur-carrier protein] <=> Molybdopterin + 2 Sulfur-carrier protein (R09395, EC 2.8.1.12). Catalysed by molybdopterin synthase catalytic subunit: Mocs2B (116343200).
Step 4: Molybdopterin => Adenylated molybdopterin. ATP + Molybdopterin <=> Diphosphate + Adenylated molybdopterin (R09726, EC 2.7.7.75). Catalysed by gephyrin: cin (116348288).
Step 5: Adenylated molybdopterin => Molybdoenzyme molybdenum cofactor. Adenylated molybdopterin + Molybdate <=> Molybdoenzyme molybdenum cofactor + AMP + H2O (R09735, EC 2.10.1.1). Catalysed by gephyrin: cin.

## Reaction sequence 3 (genes listed for only part of it)
Step 1: GTP => Formamidopyrimidine nucleoside triphosphate. Reaction R00428 (116343896, 116342398), as in step 1 of reaction sequence 1.
Step 2: Formamidopyrimidine nucleoside triphosphate => 2,5-Diaminopyrimidine nucleoside triphosphate. Reaction R05046 (116343896, 116342398), as in step 2 of reaction sequence 1.
Step 3: 2,5-Diaminopyrimidine nucleoside triphosphate => 2,5-Diamino-6-(5'-triphosphoryl-3',4'-trihydroxy-2'-oxopentyl)-amino-4-oxopyrimidine. Reaction R05048 (116343896, 116342398), as in step 3 of reaction sequence 1.
Step 4: 2,5-Diamino-6-(5'-triphosphoryl-3',4'-trihydroxy-2'-oxopentyl)-amino-4-oxopyrimidine => 7,8-Dihydroneopterin 3'-triphosphate. Reaction R04639 (116343896, 116342398), as in step 4 of reaction sequence 1.
Step 5: 7,8-Dihydroneopterin 3'-triphosphate => Dihydroneopterin phosphate. Reaction R04638. No gene is listed for this step.
Step 6: Dihydroneopterin phosphate => 7,8-Dihydroneopterin. Reaction R04621. No gene is listed for this step.
- Alternative to steps 5-6: 7,8-Dihydroneopterin 3'-triphosphate => 7,8-Dihydroneopterin. 7,8-Dihydroneopterin 3'-triphosphate + 3 H2O <=> 7,8-Dihydroneopterin + 3 Orthophosphate (R04620, EC 3.1.3.1). Catalysed by alkaline phosphatase: 116344120, 116344121, Alp1 (116345666), 116339411.
Step 7: 7,8-Dihydroneopterin => 6-(Hydroxymethyl)-7,8-dihydropterin. Reaction R03504. No gene is listed for this step.
Step 8: 6-(Hydroxymethyl)-7,8-dihydropterin => 6-Hydroxymethyl-7,8-dihydropterin diphosphate. Reaction R03503. No gene is listed for this step.
Step 9: From the product of step 7: 6-(Hydroxymethyl)-7,8-dihydropterin => Dihydropteroate. Reaction R03066. No gene is listed for this step.
Step 10: From the product of step 8: 6-Hydroxymethyl-7,8-dihydropterin diphosphate => Dihydropteroate. Reaction R03067. No gene is listed for this step.
Step 11: Dihydropteroate => Dihydrofolate. ATP + Dihydropteroate + L-Glutamate <=> ADP + Orthophosphate + Dihydrofolate (R02237, EC 6.3.2.17). Catalysed by folylpolyglutamate synthase: Fpgs1 (116342349).
Step 12: Dihydrofolate <=> Tetrahydrofolate. Tetrahydrofolate + NAD+ <=> Dihydrofolate + NADH + H+ (R00936, EC 1.5.1.3). Catalysed by dihydrofolate reductase: 116351160, 116352151. Alternatively: Tetrahydrofolate + NADP+ <=> Dihydrofolate + NADPH + H+ (R00939, EC 1.5.1.3). Catalysed by dihydrofolate reductase: 116351160, 116352151.

## Further reactions
- 7,8-Dihydroneopterin 3'-triphosphate => 6-Carboxy-5,6,7,8-tetrahydropterin. 7,8-Dihydroneopterin 3'-triphosphate + H2O <=> 6-Carboxy-5,6,7,8-tetrahydropterin + Acetaldehyde + Triphosphate (R09959, EC 4.1.2.50). Catalysed by 6-pyruvoyltetrahydropterin/6-carboxytetrahydropterin synthase: purple, 116347563.
- Dihydrofolate <=> Folate. Dihydrofolate + NAD+ <=> Folate + NADH + H+ (R02235, EC 1.5.1.3). Catalysed by dihydrofolate reductase: 116351160, 116352151.
- Folate => Tetrahydrofolate. Tetrahydrofolate + 2 NAD+ <=> Folate + 2 NADH + 2 H+ (R00937, EC 1.5.1.3). Catalysed by dihydrofolate reductase: 116351160, 116352151.
- Tetrahydrofolate <=> THF-L-glutamate. ATP + Tetrahydrofolate + L-Glutamate <=> ADP + Orthophosphate + THF-L-glutamate (R00942, EC 6.3.2.17). Catalysed by folylpolyglutamate synthase: Fpgs1.
- Folate => Tetrahydrofolate. Tetrahydrofolate + 2 NADP+ <=> Folate + 2 NADPH + 2 H+ (R00940, EC 1.5.1.3). Catalysed by dihydrofolate reductase: 116351160, 116352151.
- Dihydrofolate <=> Folate. Dihydrofolate + NADP+ <=> Folate + NADPH + H+ (R02236, EC 1.5.1.3). Catalysed by dihydrofolate reductase: 116351160, 116352151.
- 6-Pyruvoyltetrahydropterin => Pyrimidodiazepine. Pyrimidodiazepine + Glutathione disulfide + H2O <=> 6-Pyruvoyltetrahydropterin + 2 Glutathione (R03984, EC 1.5.4.1). Catalysed by pyrimidodiazepine synthase: 116336677, 116336678, 116344085, 116345203.
- 6-Pyruvoyltetrahydropterin => 6-Lactoyl-5,6,7,8-tetrahydropterin. 6-Lactoyl-5,6,7,8-tetrahydropterin + NADP+ <=> 6-Pyruvoyltetrahydropterin + NADPH + H+ (R04285, EC 1.1.1.21). Catalysed by aldehyde reductase: 116336672, 116336673, 116337997, 116339650, 116339697, 116347136, 116347138, 116340713, 116340715, 116348605, 116341859, 116352184.
- 6-Lactoyl-5,6,7,8-tetrahydropterin => Tetrahydrobiopterin. Tetrahydrobiopterin + NADP+ <=> 6-Lactoyl-5,6,7,8-tetrahydropterin + NADPH + H+ (R01813, EC 1.1.1.153). Catalysed by sepiapterin reductase: 116336684.
- Tetrahydrobiopterin => 4a-Hydroxytetrahydrobiopterin. L-Phenylalanine + Tetrahydrobiopterin + Oxygen <=> L-Tyrosine + 4a-Hydroxytetrahydrobiopterin (R07211, EC 1.14.16.1). Catalysed by phenylalanine-4-hydroxylase: 116338417.
- Dihydrobiopterin <=> Tetrahydrobiopterin. Dihydrobiopterin + NADH + H+ <=> Tetrahydrobiopterin + NAD+ (R01793, EC 1.5.1.34). Catalysed by dihydropteridine reductase: Dhpr (116338049).
- Tetrahydrobiopterin => 4a-Hydroxytetrahydrobiopterin. L-Tyrosine + Tetrahydrobiopterin + Oxygen <=> 3,4-Dihydroxy-L-phenylalanine + 4a-Hydroxytetrahydrobiopterin (R07212, EC 1.14.16.2). Catalysed by tyrosine 3-monooxygenase: ple (116345444).
- Tetrahydrobiopterin => 4a-Hydroxytetrahydrobiopterin. L-Tryptophan + Tetrahydrobiopterin + Oxygen <=> 5-Hydroxy-L-tryptophan + 4a-Hydroxytetrahydrobiopterin (R07213, EC 1.14.16.4). Catalysed by tryptophan 5-monooxygenase: Trhn (116345266).
- Dihydrobiopterin <=> Tetrahydrobiopterin. Dihydrobiopterin + NADPH + H+ <=> Tetrahydrobiopterin + NADP+ (R01794, EC 1.5.1.34). Catalysed by dihydropteridine reductase: Dhpr.
- 7,8-Dihydrobiopterin => Tetrahydrobiopterin. Tetrahydrobiopterin + NADP+ <=> 7,8-Dihydrobiopterin + NADPH + H+ (R11765, EC 1.5.1.3). Catalysed by dihydrofolate reductase: 116351160, 116352151.
- Sepiapterin => 7,8-Dihydrobiopterin. 7,8-Dihydrobiopterin + NADP+ <=> Sepiapterin + NADPH + H+ (R02975, EC 1.1.1.153). Catalysed by sepiapterin reductase: 116336684.
- 6-Pyruvoyltetrahydropterin => 6-(1'-Hydroxy-2'-oxopropyl)-tetrahydropterin. 6-(1'-Hydroxy-2'-oxopropyl)-tetrahydropterin + NADP+ <=> 6-Pyruvoyltetrahydropterin + NADPH + H+ (R11763, EC 1.1.1.153). Catalysed by sepiapterin reductase: 116336684.
- 6-(1'-Hydroxy-2'-oxopropyl)-tetrahydropterin => Tetrahydrobiopterin. Tetrahydrobiopterin + NADP+ <=> 6-(1'-Hydroxy-2'-oxopropyl)-tetrahydropterin + NADPH + H+ (R11764, EC 1.1.1.21). Catalysed by aldehyde reductase: 116336672, 116336673, 116337997, 116339650, 116339697, 116347136, 116347138, 116340713, 116340715, 116348605, 116341859, 116352184.
- Molybdoenzyme molybdenum cofactor => Thio-molybdenum cofactor. Molybdoenzyme molybdenum cofactor + L-Cysteine + Reduced acceptor + H+ <=> Thio-molybdenum cofactor + L-Alanine + H2O + Acceptor (R11583, EC 2.8.1.9). Catalysed by molybdenum cofactor sulfurtransferase: 116343532.
- THF-polyglutamate <=> THF-polyglutamate. ATP + THF-polyglutamate(n) + L-Glutamate <=> ADP + Orthophosphate + THF-polyglutamate(n+1) (R04241, EC 6.3.2.17). Catalysed by folylpolyglutamate synthase: Fpgs1.
- THF-polyglutamate => Tetrahydrofolate. THF-polyglutamate + (n-1) H2O <=> Tetrahydrofolate + (n-1) L-Glutamate (R04242, EC 3.4.19.9). Catalysed by gamma-glutamyl hydrolase: 116345762, 116349973.

This pathway is Folate biosynthesis - Contarinia nasturtii (swede midge).
KEGG pathway cns00790
Class: Metabolism > Metabolism of cofactors and vitamins

## Modules complete in this genome
- Tetrahydrobiopterin biosynthesis, GTP => BH4 (M00842)
- Molybdenum cofactor biosynthesis, GTP => molybdenum cofactor (M00880)
